L-lysine degradation via saccharopine pathway in Bacillus cytotoxicus NVH 391-98

Class: Amino-acid degradation. Proteins placed by automatic annotation (unreviewed entries).

Sub-pathway: glutaryl-CoA from L-lysine
Step 6 of 6: dihydrolipoyllysine-residue succinyltransferase (EC 2.3.1.61). Genes: Bcer98_0960 (A7GMD3)
  N(6)-[(R)-dihydrolipoyl]-L-lysyl-[protein] + succinyl-CoA = N(6)-[(R)-S(8)-succinyldihydrolipoyl]-L-lysyl-[protein] + CoA [RHEA:15213]
